N(7)-methylguanine-tRNA biosynthesis in Marinobacterium halophilum

Class: tRNA modification. Proteins placed by automatic annotation (unreviewed entries).

Member: tRNA (guanine(46)-N(7))-methyltransferase (EC 2.1.1.33). Genes: trmB (CLV44_11043, A0A2P8EWM7)
  guanosine(46) in tRNA + S-adenosyl-L-methionine = N(7)-methylguanosine(46) in tRNA + S-adenosyl-L-homocysteine [RHEA:42708]
